Organism: Microbulbifer rhizosphaerae. Proteins placed by automatic annotation (unreviewed entries).

Sub-pathway: 3-deoxy-D-manno-octulosonate from D-ribulose 5-phosphate
Step 2 of 3: 3-deoxy-8-phosphooctulonate synthase (EC 2.5.1.55). Genes: kdsA (FHS09_002578, A0A7W4Z9E2)
  D-arabinose 5-phosphate + phosphoenolpyruvate + H2O = 3-deoxy-alpha-D-manno-2-octulosonate-8-phosphate + phosphate [RHEA:14053]

Pathway: 3-deoxy-D-manno-octulosonate biosynthesis (carbohydrate biosynthesis) in Microbulbifer rhizosphaerae.
